Pathway: Galactose metabolism - Cutibacterium avidum
KEGG pathway pra00052
Organism: Cutibacterium avidum (Prokaryotes > Bacteria > Actinomycetota > Cutibacterium)
Derived from the reference map by orthology, which does not show that the pathway is active here.
Class: Metabolism > Carbohydrate metabolism

Galactose degradation, Leloir pathway, galactose => alpha-D-glucose-1P (module M00632, partly present):
1. D-Galactose <=> alpha-D-Galactose (R10619, EC 5.1.3.3). Catalysed by aldose 1-epimerase: PALO_05980.
2. alpha-D-Galactose => alpha-D-Galactose 1-phosphate. ATP + alpha-D-Galactose <=> ADP + alpha-D-Galactose 1-phosphate (R01092, EC 2.7.1.6). Catalysed by galactokinase: PALO_10870, PALO_11325.
3. alpha-D-Galactose 1-phosphate + UDP-glucose <=> UDP-alpha-D-galactose + D-Glucose 1-phosphate. Reaction R00955. No gene is listed for this step.
4. UDP-alpha-D-galactose <=> UDP-glucose. UDP-glucose <=> UDP-alpha-D-galactose (R00291, EC 5.1.3.2). Catalysed by UDP-glucose 4-epimerase: PALO_10215.

Further reactions:
  D-Tagatose 6-phosphate <=> D-Tagatose 1,6-bisphosphate. D-Tagatose 6-phosphate + ATP <=> D-Tagatose 1,6-bisphosphate + ADP (R03236, EC 2.7.1.11). Catalysed by 6-phosphofructokinase 1: PALO_10965; 6-phosphofructokinase 2: PALO_09915; ATP-dependent phosphofructokinase / diphosphate-dependent phosphofructokinase: PALO_10155.
  D-Tagatose 6-phosphate <=> D-Tagatose 1,6-bisphosphate. CTP + D-Tagatose 6-phosphate <=> CDP + D-Tagatose 1,6-bisphosphate (R03237, EC 2.7.1.11). Catalysed by 6-phosphofructokinase 1: PALO_10965; 6-phosphofructokinase 2: PALO_09915.
  D-Tagatose 6-phosphate <=> D-Tagatose 1,6-bisphosphate. UTP + D-Tagatose 6-phosphate <=> UDP + D-Tagatose 1,6-bisphosphate (R03238, EC 2.7.1.11). Catalysed by 6-phosphofructokinase 1: PALO_10965; 6-phosphofructokinase 2: PALO_09915.
  D-Tagatose 6-phosphate <=> D-Tagatose 1,6-bisphosphate. ITP + D-Tagatose 6-phosphate <=> IDP + D-Tagatose 1,6-bisphosphate (R03239, EC 2.7.1.11). Catalysed by 6-phosphofructokinase 1: PALO_10965; 6-phosphofructokinase 2: PALO_09915.
  Galactitol => Galactitol 1-phosphate. Galactitol + Protein N(pi)-phospho-L-histidine <=> Galactitol 1-phosphate + Protein histidine (R05570, EC 2.7.1.200). Catalysed by galactitol PTS system EIIA component: PALO_08740; galactitol PTS system EIIB component: PALO_08735, PALO_08780.
  D-Galactose <=> D-Tagatose (R13545, EC 5.3.1.4). Catalysed by L-arabinose isomerase: PALO_00355.
  Lactose => alpha-D-Glucose + D-Galactose. Lactose + H2O <=> alpha-D-Glucose + D-Galactose (R01678, EC 3.2.1.23). Catalysed by beta-galactosidase: PALO_02445.
  alpha-D-Glucose <=> alpha-D-Glucose 6-phosphate. ATP + alpha-D-Glucose <=> ADP + alpha-D-Glucose 6-phosphate (R01786, EC 2.7.1.2). Catalysed by glucokinase: PALO_07210.
  Galactan => D-Galactose. Galactan + H2O <=> D-Galactose + Galactan (R01105, EC 3.2.1.23). Catalysed by beta-galactosidase: PALO_02445.
  Sucrose => D-Glucose + D-Fructose. Sucrose + H2O <=> D-Fructose + D-Glucose (R00801, EC 3.2.1.20). Catalysed by alpha-glucosidase: PALO_03020.
  D-Glucose 1-phosphate <=> UDP-glucose. UTP + D-Glucose 1-phosphate <=> Diphosphate + UDP-glucose (R00289, EC 2.7.7.9). Catalysed by UTP--glucose-1-phosphate uridylyltransferase: PALO_08300.
  D-Glucose 1-phosphate <=> alpha-D-Glucose 6-phosphate (R00959, EC 5.4.2.2). Catalysed by phosphoglucomutase: PALO_05410.

Compounds on the reference map, across all species:
UDP-glucose; D-Glucose; UDP-alpha-D-galactose; D-Fructose 6-phosphate; Sucrose; D-Fructose; D-Glucose 1-phosphate; Glycerone phosphate; Glycerol; D-Glyceraldehyde 3-phosphate; D-Galactose; myo-Inositol; D-Mannose; Lactose; alpha-D-Glucose; alpha-D-Galactose 1-phosphate; Raffinose; D-Glyceraldehyde; alpha-D-Glucose 6-phosphate; D-Sorbitol; D-Tagatose; D-Galactonate; alpha-D-Galactose; D-Tagatose 6-phosphate; D-Galactose 6-phosphate; N-Acetyl-D-galactosamine; 2-Dehydro-3-deoxy-D-galactonate; alpha-D-Galactosyl-(1->3)-1D-myo-inositol; 2-Dehydro-3-deoxy-6-phospho-D-galactonate; Stachyose; Galactitol; D-Galactosamine; D-Galactono-1,5-lactone; D-Galactono-1,4-lactone; UDP-alpha-D-galactofuranose; D-Tagatose 1,6-bisphosphate; Lactose 6'-phosphate; Melibiitol; Epimelibiose; 3-beta-D-Galactosyl-sn-glycerol; Melibiose; D-Gal alpha 1->6D-Gal alpha 1->6D-Glucose; Galactan; Galactitol 1-phosphate; N-Acetyl-D-galactosamine 6-phosphate; D-Galactosamine 6-phosphate

Related pathways:
  Glycolysis / Gluconeogenesis; Pentose phosphate pathway; Pentose and glucuronate interconversions; Fructose and mannose metabolism; Amino sugar and nucleotide sugar metabolism
